IgSF CAM signaling - Poecilia reticulata (guppy) (part 1 of 2)
KEGG pathway pret04517
Organism: Poecilia reticulata (guppy) (Eukaryotes > Animals > Fishes > other Teleostei)
The steps and any description are KEGG's general ones. This genome's genes are matched to them by orthology.

Interactions and regulation (reference wiring, genes placed by orthology)
* nrcama/103465827 [NRCAM] binds nrcama/103465827 [NRCAM].
* nrcama/103465827 [NRCAM] activates the complex of nrp2a/103460449 [NRP2] + plxna4 group (plxna4, plxna3, plxna2, plxna1b, 103466867 [PLXNA]), ank2a group (ank2a, ank2b, 103476732 [ANK3], 103481688 [ANK3]), ezrb/ezra and kcnq2b/kcnq2a/kcnq3.
* ank2a group binds sptbn4b group (sptbn4b, sptbn4a, sptan1, sptbn2, 103471729 [SPTBN1_4_5], 103477426 [SPTBN1_4_5]).
* ezrb/ezra binds actb1/actb2/103470792 [ACTB_G1].
* f11r.1 binds f11r.1.
* f11r.1 activates afdna/afdnb, rapgef6/rapgef2b, the complex of pard3ab/103482325 [PARD3] + pard6a/pard6b/pard6gb + prkci and tjp1a/tjp1b/tjp2a.
* rapgef6/rapgef2b activates rap1b.
* afdna/afdnb activates rap1b.
* nfasca/nfascb binds nrcama/103465827 [NRCAM].
* cntn1b/cntn1a/cntn2 binds nrcama/103465827 [NRCAM].
* gldn binds nrcama/103465827 [NRCAM].
* ntn1a group (ntn1a, ntn1b, ntn5, ntn2) binds dcc.
* dcc activates ptk2aa/ptk2, nck1b, pak1 and plcg1/plcg2/103463411 [PLCG1].
* ptk2aa/ptk2 activates fynb group (fynb, src, 103458742 [FYN], 103464669 [SRC]).
* fynb group activates rhoab group (rhoab, 103465141 [RHOA], 103466989 [RHOA], 103467398 [RHOA], 103467436 [RHOA]).
* plcg1/plcg2/103463411 [PLCG1] activates D-myo-Inositol 1,4,5-trisphosphate.
* pak1 activates cdc42 group (cdc42, 103467678 [CDC42], 103472837 [CDC42], 103477991 [CDC42], 103477993 [CDC42]) and rac1b/103481975 [RAC1]/103481976 [RAC1].
* nck1b activates cdc42 group and rac1b/103481975 [RAC1]/103481976 [RAC1].
* ntn1a group binds the complex of unc5db group (unc5db, unc5a, unc5cb, unc5b, 103470231 [UNC5], 103473501 [UNC5]) + dcc.
* The complex of unc5db group + dcc activates ptpn11b/ptpn11a.
* src/103464669 [SRC] activates the complex of unc5db group + dcc by phosphorylation.
* ptk2aa/ptk2 activates the complex of unc5db group + dcc by phosphorylation.
* itga5 group (itga5, itgb3a, itgb3b, 103465419 [ITGA5]) binds f11r.1.
* itgb2/103463430 [ITGAL] binds f11r.1.
* jam2a group (jam2a, jam2b, jam3a, jam3b) binds jam2a/jam2b.
* jam2a/jam2b activates the complex of pard3ab/103482325 [PARD3] + pard6a/pard6b/pard6gb + prkci and tjp1a/tjp1b/tjp2a.
* itga4/itgb1a binds jam2a/jam2b.
* jam2a group binds jam3a/jam3b.
* jam3a/jam3b activates the complex of pard3ab/103482325 [PARD3] + pard6a/pard6b/pard6gb + prkci and tjp1a/tjp1b/tjp2a.
* vsig8b/vsig8a/cxadr binds jam3a/jam3b.
* itgb2/103481408 [ITGAM] binds jam3a/jam3b.
* l1cama/103468055 [L1CAM] binds l1cama/103468055 [L1CAM].
* l1cama/103468055 [L1CAM] activates kdr, fgfr1a/fgfr1b, the complex of nrp1a/103479471 [NRP1] + plxna4 group, ank2a group, ezrb/ezra and map2.
* map2 binds tuba4a group (tuba4a, tuba8l3, tuba5, tubb4bl, tubb2b, tubb5, 103460255 [TUBA], 103461627 [TUBA], 103461628 [TUBA], 103463315 [TUBA], 103463343 [TUBA], 103463573 [TUBA], 103467815 [TUBA], 103467914 [TUBA], 103467923 [TUBA], 103473792 [TUBA], 103474941 [TUBA], 103458135 [TUBB], 103464382 [TUBB], 103465067 [TUBB], 103472951 [TUBB], 103474183 [TUBB], 103475018 [TUBB], 103475019 [TUBB], 103478996 [TUBB], 103479562 [TUBB]).
* cntn1b/cntn1a/cntn2 binds l1cama/103468055 [L1CAM].
* gldn binds nfasca/nfascb.
* nfasca/nfascb activates ank2a group, ezrb/ezra and scn8ab/scn8aa.
* slit1a/slit2/103470154 [SLIT1] binds robo1 group (robo1, robo2, 103475898 [ROBO1], 103475879 [ROBO2]).
* robo1 group activates srgap2 group (srgap2, srgap3, srgap1a, arhgap4b, 103459086 [SRGAP], 103464556 [SRGAP]) and abl1.
* robo1 group inhibits akt1 group (akt1, akt3b, akt2, akt3a).
* abl1 inhibits ctnnb1/103472282 [CTNNB1] by phosphorylation.
* ctnnb1/103472282 [CTNNB1] binds cdh2/103464061 [CDH2].
* srgap2 group inhibits cdc42 group and rhoab group.
* akt1 group inhibits gsk3ba by phosphorylation.
* gsk3ba inhibits ctnnb1/103472282 [CTNNB1] by phosphorylation.
* robo3 activates robo1 group.
* itgb2 binds jam3a/jam3b.
* itga5 group binds jam3a/jam3b.
* igsf5b/igsf5a binds igsf5b/igsf5a.
* igsf5b/igsf5a activates magi1b/103467539 [AIP3].
* jam3a/jam3b binds vsig8b/vsig8a/cxadr.
* vsig8b/vsig8a/cxadr activates tjp1a/tjp1b, mpdz/103469128 [MPDZ], magi1b/103467539 [AIP3] and rapgef6.
* magi1b/103467539 [AIP3] activates rap1b.
* rapgef6 activates rap1b.
* vsig8b/vsig8a/cxadr binds vsig8b/vsig8a/cxadr.
* nrcama/103465827 [NRCAM] binds nfasca/nfascb.
* The complex of cntnap1 + cntn1b/cntn1a binds nfasca/nfascb.
* slit2 binds robo2/103475879 [ROBO2].
* robo2/103475879 [ROBO2] inhibits nck1b.
* robo2/103475879 [ROBO2] activates srgap2 group.
* srgap2 group inhibits the complex of myh11a group (myh11a, myh9, 103467583 [MYH9s], 103467636 [MYH9s], 103468406 [MYH9s]) + myl12.1 group (myl12.1, myl12.2, myl9b, myl6, zgc:153867).
* nck1b activates the complex of waslb/wasla/103465239 [WASL] + pak4 group (pak4, pak6, pak1, pak2b, pak5, 103457125 [PAK6], 103458433 [PAK2], 103475835 [PAK3]).
* The complex of waslb/wasla/103465239 [WASL] + pak4 group activates actb1/actb2/103470792 [ACTB_G1].
* nphs1 activates nck1b.
* esamb/esama binds esamb/esama.
* esamb/esama activates magi1b/103467539 [AIP3].
* clmpb binds clmpb.
* clmpb activates tjp1a/tjp1b.
* cntn1b/cntn1a binds cntn1b/cntn1a.
* cntn1b/cntn1a activates epb41l2 group (epb41l2, epb41l1, epb41l3b, 103467236 [EPB41L1_2_3]) and fynb/103458742 [FYN].
* epb41l2 group binds sptan1/sptbn2.
* nfasca/nfascb binds cntn1b/cntn1a.
* l1cama/103468055 [L1CAM] binds cntn1b/cntn1a.
* nrcama/103465827 [NRCAM] binds cntn1b/cntn1a.
* ptprz1b/ptprz1a binds cntn1b/cntn1a.
* cntn2 binds cntn2.
* cntn2 activates epb41l2 group, kcna1b group (kcna1b, kcna2b, kcna4, 103465814 [KCNA1], 103464696 [KCNA2], 103459368 [KCNA6]) and lyn.
* cntnap1 activates cntn1b/cntn1a.
* slit2 binds the complex of robo1/103475898 [ROBO1] + robo4.
* The complex of robo1/103475898 [ROBO1] + robo4 activates unc5db group, cdc42 group, pxnb and git1.
* unc5db group inhibits kdr.
* git1 inhibits arf6a/arf6b.
* arf6a/arf6b activates rac1b/103481975 [RAC1]/103481976 [RAC1].
* pxnb inhibits arf6a/arf6b.
* cdc42 group activates 103468820 [BAIAP2]/103478092 [BAIAP2]/103481851 [BAIAP2].
* 103468820 [BAIAP2]/103478092 [BAIAP2]/103481851 [BAIAP2] indirectly activates actb1/actb2/103470792 [ACTB_G1].
* ptprdb group (ptprdb, ptprd, ptprfa, ptprf, ptprsa, 103479283 [PTPRS]) binds ptprdb group.
* ptprdb group activates ppfia2 group (ppfia2, ppfia1, ppfia4, ppfia3, 103481232 [PPFIA]), the complex of caskin1 group (caskin1, caskin2b, caskin2a, 103462904 [CASKIN]) + caska/103475843 [CASK] and trio/triob.
* ppfia2 group activates erc1/103459282 [ERC1], rims1b/rims1a, git1 and grip1/grip2b/103467517 [GRIP].
* trio/triob activates rhoab group and rac1b/103481975 [RAC1]/103481976 [RAC1].
* lrfn5b/lrfn5a binds ptprdb group.
* lrrc4ba/lrrc4bb binds ptprdb group.
* lrrc4ca/103462729 [LRRC4C] binds ptprfa/ptprf.
* ncam1b group (ncam1b, ncam1a, ncam2a, ncam3) binds cntn2.
* l1cama/103468055 [L1CAM] binds cntn2.
* nrcama/103465827 [NRCAM] binds cntn2.
* appb/appa binds cntn2.
* ptprz1b/ptprz1a binds cntn2.
* cntnap2b/cntnap2a activates cntn2.
* nphs1 binds nphs1 and kirrel3b group (kirrel3b, kirrel2, kirrel1b, kirrel1a).
* kirrel3b group activates cd2ap, tjp1a/tjp1b, nck1b/nck2a, the complex of pard3ab/103482325 [PARD3] + pard6a/pard6b/pard6gb + prkci and caska/103475843 [CASK].
* nck1b/nck2a indirectly activates waslb/wasla/103465239 [WASL].
* waslb/wasla/103465239 [WASL] indirectly activates arpc5b group (arpc5b, arpc4l, arpc4, arpc3, actr3b, actr3, actr2b, arpc2, 103479201 [ARPC5], 103462249 [ARPC1A_B], 103462254 [ARPC1A_B], 103468132 [ARPC1A_B], 103460840 [ACTR3], 103460841 [ACTR3], 103475930 [ACTR2]).
* arpc5b group activates actb1/actb2/103470792 [ACTB_G1].
* tjp1a/tjp1b indirectly activates magi1b/103467539 [AIP3].
* magi1b/103467539 [AIP3] activates actb1/actb2/103470792 [ACTB_G1].
* cd2ap indirectly activates nphs2.
* nphs2 activates trpc6b/103475477 [TRPC6] and actb1/actb2/103470792 [ACTB_G1].
* nphs1 activates cd2ap, tjp1a/tjp1b, nck1b/nck2a and the complex of pard3ab/103482325 [PARD3] + pard6a/pard6b/pard6gb + prkci.
* kirrel3b group binds nphs1 and kirrel3b group.
* ntrk3b/103465767 [NTRK3] binds ptprsa/103479283 [PTPRS].
* ptprsa/103479283 [PTPRS] activates ctnnb1/103472282 [CTNNB1] by dephosphorylation.
* ctnnb1/103472282 [CTNNB1] binds cdh1 group (cdh1, 103466018 [CDH1], 103476546 [CDH1], 103476549 [CDH1], 103476553 [CDH1]).
* slitrk1 group (slitrk1, slitrk5b, slitrk5, slitrk6, slitrk2) binds ptprsa/103479283 [PTPRS].
* il1rapl2/il1rapl1a/103475908 [IL1RAPL] binds ptprdb/ptprd.
* ptprdb/ptprd activates mtss2b group (mtss2b, mtss1, mtss1la, 103478387 [MTSS1]).
* il1rap binds ptprdb/ptprd.
* nlgn1 group (nlgn1, nlgn3a, nlgn2b, nlgn4xa, nlgn2a, 103461641 [NLGN], 103471769 [NLGN], 103475751 [NLGN]) binds ptprdb/ptprd.
* mpz binds mpz.
* mpz activates pmp22a/pmp22b and mbpa/mbpb/mbp.
* rac1b group (rhoab, rac1b, 103465141 [RHOA], 103466989 [RHOA], 103467398 [RHOA], 103467436 [RHOA], 103481975 [RAC1], 103481976 [RAC1]) indirectly activates ptk2aa/ptk2, bcar1, pxnb and mylk group (mylk, mylk4b, mylk5, mylk4a, 103481492 [MYLK]).
* rac1b group activates msna group (msna, ezrb, ezra, 103470912 [MSN], 103475423 [RDX], 103478268 [RDX]) and actn1/actn4.
* actn1/actn4 binds actb1/actb2/103470792 [ACTB_G1].
* msna group binds actb1/actb2/103470792 [ACTB_G1].
* prkcab group (prkcab, prkcaa, prkcba, prkcbb, prkcg) indirectly activates mapk12b group (mapk12b, mapk11, mapk14b, mapk12a, mapk13, mapk14a, 103466877 [P38]), mapk9 group (mapk9, mapk10, mapk8a, mapk8b) and mapk3/mapk1.
* slitrk3a group (slitrk1, slitrk3a, slitrk2, 103458460 [SLITRK3]) binds ptprdb/ptprd.
* nectin3a group (nectin3a, nectin3b, nectin1b, nectin1a, nectin4b, 103480171 [NECTIN4]) binds nectin1b/nectin1a.
* nectin1b/nectin1a activates afdna/afdnb.
* afdna/afdnb activates lmo7a/103461947 [LMO7], ssx2ip/ssx2ipa/103465553 [SSX2IP], actn1/actn4, sorbs1, vcl/103476978 [VCL] and cdc42 group.
* ssx2ip/ssx2ipa/103465553 [SSX2IP] activates actb1/actb2/103470792 [ACTB_G1].
* lmo7a/103461947 [LMO7] activates actb1/actb2/103470792 [ACTB_G1].
* actn1/actn4 activates actb1/actb2/103470792 [ACTB_G1].
* cdc42 group indirectly activates iqgap1.
* rap1b indirectly activates iqgap1.
* sorbs1 activates actb1/actb2/103470792 [ACTB_G1].
* vcl/103476978 [VCL] activates actb1/actb2/103470792 [ACTB_G1].
* 103475520 [CD96] binds nectin1b/nectin1a.
* nectin3b group (nectin3a, nectin3b, pvrl2l, si:ch73-22o12.1) binds pvrl2l/si:ch73-22o12.1.
* pvrl2l/si:ch73-22o12.1 activates afdna/afdnb.
* GD1b/D-Galactosyl-N-acetyl-D-galactosaminyl-(N-acetylneuraminyl)-D-galactosyl-D-glucosylceramide/N-Acetylneuraminyl-D-galactosyl-N-acetyl-D-galactosaminyl-(N-acetylneuraminyl)-D-galactosyl-D-glucosylceramide binds mag/103478495 [MAG].
* mag/103478495 [MAG] activates tuba4a group and dynll1/dynll2a/dynll2b.
* blk group (fynb, blk, lck, 103458742 [FYN]) activates prkcq and inpp5d by phosphorylation.
* inpp5d indirectly activates dok2.
* dok2 indirectly activates rasa1a.
* cd226 binds pvrl2l/si:ch73-22o12.1.
* nectin1b group (nectin3a, nectin3b, nectin1b, nectin1a, pvrl2l, nectin4b, si:ch73-22o12.1, 103480171 [NECTIN4]) binds nectin3a/nectin3b.
* nectin3a/nectin3b activates afdna/afdnb.
* nectin1a group (nectin1b, nectin1a, nectin4b, 103480171 [NECTIN4]) binds nectin4b/103480171 [NECTIN4].
* nectin4b/103480171 [NECTIN4] activates afdna/afdnb.
* cadm4 group (cadm4, cadm1b, cadm1a, cadm2a, cadm3, nectin1b, nectin1a, 103474999 [CADM2]) binds cadm3.
* cadm3 activates caska/103475843 [CASK] and epb41l2 group.
* caska/103475843 [CASK] indirectly activates actb1/actb2/103470792 [ACTB_G1].
* epb41l2 group indirectly activates actb1/actb2/103470792 [ACTB_G1].
* cadm1b group (cadm1b, cadm1a, cadm2a, nectin3a, nectin3b, cadm3, 103474999 [CADM2]) binds cadm1b/cadm1a.
* cadm1b/cadm1a activates caska/103475843 [CASK] and epb41l2 group.
* slamf7/103480355 [CD84] binds slamf7/103480355 [CD84].
* slamf7/103480355 [CD84] activates 103456982 [SH2D1B], ptpn6/ptpn11b/ptpn11a, inpp5d and cskl/103466413 [CSK].
* 103456982 [SH2D1B] activates fynb/103458742 [FYN].
* fynb/103458742 [FYN] activates plcg1/plcg2/103463411 [PLCG1] by phosphorylation.
* plcg1/plcg2/103463411 [PLCG1] indirectly activates Calcium cation.
* plcg1/plcg2/103463411 [PLCG1] indirectly activates mapk3/mapk1.
* 103480358 [SLAMF7]/103480359 [SLAMF7] binds 103480358 [SLAMF7]/103480359 [SLAMF7].
* 103480358 [SLAMF7]/103480359 [SLAMF7] activates 103456982 [SH2D1B], ptpn6/ptpn11b/ptpn11a, inpp5d and cskl/103466413 [CSK].
* crtam binds cadm1b/cadm1a.
* pvrl2l/si:ch73-22o12.1 binds cd226.
* cd226 activates the complex of itgb2/103463430 [ITGAL] + fynb/103458742 [FYN] and grb2b.
* grb2b indirectly activates pik3r3 group (pik3r3, pik3r1, pik3r2, pik3ca, pik3cd, pik3cb, 103463319 [PIK3R1_2_3], 103470780 [PIK3R1_2_3], 103478998 [PIK3R1_2_3], 103475907 [PIK3CA_B_D], 103479066 [PIK3CA_B_D]).
* pik3r3 group indirectly activates akt1 group.
* akt1 group inhibits foxo1a/foxo1 by phosphorylation.
* grb2b activates inpp5d.
* inpp5d indirectly inhibits map2k1/map2k2a, pik3r3 group and traf6.
* vav1 group (vav1, vav2, vav3a, 103479751 [VAV]) indirectly activates plcg1/plcg2/103463411 [PLCG1].
* 103475569 [CD28] activates pik3r3 group and grb2b.
* pik3r3 group indirectly activates pdpk1b.
* pdpk1b indirectly activates akt1 group.
* nectin1b/nectin1a binds 103475520 [CD96].
* 103475520 [CD96] activates grb2b.

Genes
* mylk (103461832): myosin light chain kinase, smooth muscle [K00907; EC 2.7.11.18]
* mylk4b (103463388): myosin light chain kinase 3-like isoform X1 [K00907; EC 2.7.11.18]
* mylk5 (103469431): myosin light chain kinase, smooth muscle-like [K00907; EC 2.7.11.18]
* mylk4a (103479657): myosin light chain kinase 2, skeletal/cardiac muscle-like isoform X1 [K00907; EC 2.7.11.18]
* 103481492: myosin light chain kinase, smooth muscle-like [K00907; EC 2.7.11.18]
* pik3ca (103463230): LOW QUALITY PROTEIN: phosphatidylinositol 4,5-bisphosphate 3-kinase catalytic subunit alpha isoform [K00922; EC 2.7.1.153]
* pik3cd (103467210): phosphatidylinositol 4,5-bisphosphate 3-kinase catalytic subunit delta isoform [K00922; EC 2.7.1.153]
* pik3cb (103474947): phosphatidylinositol 4,5-bisphosphate 3-kinase catalytic subunit beta isoform [K00922; EC 2.7.1.153]
* 103475907: phosphatidylinositol 4,5-bisphosphate 3-kinase catalytic subunit alpha isoform-like [K00922; EC 2.7.1.153]
* 103479066: phosphatidylinositol 4,5-bisphosphate 3-kinase catalytic subunit alpha isoform [K00922; EC 2.7.1.153]
* 103463411: 1-phosphatidylinositol 4,5-bisphosphate phosphodiesterase gamma-1-like [K01116; EC 3.1.4.11]
* plcg1 (103467475): 1-phosphatidylinositol 4,5-bisphosphate phosphodiesterase gamma-1 isoform X1 [K01116; EC 3.1.4.11]
* 103472282: catenin beta 1 [K02105]
* ctnnb1 (103478318): catenin beta 1 [K02105]
* pik3r3 (103463201): phosphatidylinositol 3-kinase regulatory subunit gamma isoform X2 [K02649]
* 103463319: phosphatidylinositol 3-kinase regulatory subunit gamma-like isoform X1 [K02649]
* 103470780: phosphatidylinositol 3-kinase regulatory subunit alpha-like isoform X1 [K02649]
* pik3r1 (103473324): phosphatidylinositol 3-kinase regulatory subunit alpha isoform X1 [K02649]
* 103478998: phosphatidylinositol 3-kinase regulatory subunit gamma-like isoform X1 [K02649]
* pik3r2 (103479173): phosphatidylinositol 3-kinase regulatory subunit beta isoform X1 [K02649]
* prkcab (103469320): protein kinase C alpha type-like [K02677; EC 2.7.11.13]
* prkcaa (103471309): protein kinase C alpha type isoform X1 [K02677; EC 2.7.11.13]
* gsk3ba (103459583): glycogen synthase kinase-3 beta isoform X1 [K03083; EC 2.7.11.26]
* inpp5d (103463941): phosphatidylinositol 3,4,5-trisphosphate 5-phosphatase 1 [K03084; EC 3.1.3.86]
* traf6 (103462724): TNF receptor-associated factor 6 [K03175; EC 2.3.2.27]
* fga (103460804): fibrinogen alpha chain isoform X1 [K03903]
* fgb (103460803): fibrinogen beta chain [K03904]
* fgg (103461920): fibrinogen gamma chain [K03905]
* pard3ab (103479466): partitioning defective 3 homolog isoform X1 [K04237]
* 103482325: partitioning defective 3 homolog isoform X1 [K04237]
* rasa1a (103470445): Ras GTPase-activating protein 1 [K04352]
* fgfr1a (103469672): fibroblast growth factor receptor 1-A-like isoform X1 [K04362; EC 2.7.10.1]
* fgfr1b (103473157): fibroblast growth factor receptor 1-A-like isoform X1 [K04362; EC 2.7.10.1]
* grb2b (103468398): growth factor receptor-bound protein 2 [K04364]
* map2k1 (103466546): dual specificity mitogen-activated protein kinase kinase 1 [K04368; EC 2.7.12.2]
* map2k2a (103463649): dual specificity mitogen-activated protein kinase kinase 2 [K04369; EC 2.7.12.2]
* mapk3 (103469111): mitogen-activated protein kinase 1 [K04371; EC 2.7.11.24]
* mapk1 (103470721): mitogen-activated protein kinase 1 [K04371; EC 2.7.11.24]
* rac1b (103469217): ras-related C3 botulinum toxin substrate 1 [K04392]
* 103481975: ras-related C3 botulinum toxin substrate 1-like isoform X1 [K04392]
* 103481976: ras-related C3 botulinum toxin substrate 1-like isoform X1 [K04392]
* cdc42 (103465423): cell division control protein 42 homolog isoform X1 [K04393]
* 103467678: cell division control protein 42 homolog isoform X1 [K04393]
* 103472837: cell division control protein 42 homolog [K04393]
* 103477991: cell division control protein 42 homolog isoform X1 [K04393]
* 103477993: cell division control protein 42 homolog [K04393]
* pak1 (103475087): serine/threonine-protein kinase PAK 1 [K04409; EC 2.7.11.1]
* 103458433: serine/threonine-protein kinase PAK 2-like [K04410; EC 2.7.11.1]
* pak2b (103463803): serine/threonine-protein kinase PAK 2 [K04410; EC 2.7.11.1]
* mapk9 (103471253): mitogen-activated protein kinase 9 isoform X2 [K04440; EC 2.7.11.24]
* mapk10 (103473893): mitogen-activated protein kinase 10 isoform X1 [K04440; EC 2.7.11.24]
* mapk8a (103476945): mitogen-activated protein kinase 8 isoform X1 [K04440; EC 2.7.11.24]
* mapk8b (103482024): mitogen-activated protein kinase 8 isoform X2 [K04440; EC 2.7.11.24]
* mapk12b (103459704): mitogen-activated protein kinase 12-like isoform X1 [K04441; EC 2.7.11.24]
* mapk11 (103459765): mitogen-activated protein kinase 11-like [K04441; EC 2.7.11.24]
* mapk14b (103464907): mitogen-activated protein kinase 14A isoform X1 [K04441; EC 2.7.11.24]
* mapk12a (103466203): mitogen-activated protein kinase 12 [K04441; EC 2.7.11.24]
* 103466877: mitogen-activated protein kinase 14A-like [K04441; EC 2.7.11.24]
* mapk13 (103467000): mitogen-activated protein kinase 13 [K04441; EC 2.7.11.24]
* mapk14a (103467285): mitogen-activated protein kinase 14A-like [K04441; EC 2.7.11.24]
* akt1 (103458546): RAC-alpha serine/threonine-protein kinase [K04456; EC 2.7.11.1]
* akt3b (103470003): RAC-gamma serine/threonine-protein kinase-like [K04456; EC 2.7.11.1]
* akt2 (103474789): RAC-beta serine/threonine-protein kinase [K04456; EC 2.7.11.1]
* akt3a (103476681): RAC-gamma serine/threonine-protein kinase [K04456; EC 2.7.11.1]
* 103465141: transforming protein RhoA [K04513]
* 103466989: rho-related GTP-binding protein RhoA-C [K04513]
* rhoab (103467136): rho-related GTP-binding protein RhoA-B-like [K04513]
* 103467398: rho-related GTP-binding protein RhoA-D isoform X1 [K04513]
* 103467436: rho-related GTP-binding protein RhoA-C-like [K04513]
* appb (103459816): amyloid beta A4 protein-like isoform X1 [K04520]
* appa (103475742): amyloid beta A4 protein [K04520]
* il1rap (103460066): interleukin 1 receptor accessory protein [K04723]
* scn8ab (103465359): sodium channel, voltage gated, type VIII, alpha subunit b isoform X1 [K04840]
* scn8aa (103467306): sodium channel, voltage gated, type VIII, alpha subunit a isoform X1 [K04840]
* kcna1b (103459366): potassium voltage-gated channel subfamily A member 1 [K04874]
* 103465814: potassium voltage-gated channel subfamily A member 1-like [K04874]
* 103464696: potassium voltage-gated channel subfamily A member 2 [K04875]
* kcna2b (103467430): potassium voltage-gated channel subfamily A member 2b [K04875]
* kcna4 (103462707): potassium voltage-gated channel subfamily A member 1 [K04877]
* 103459368: shaker-related potassium channel tsha2 [K04879]
* kcnq2b (103460359): LOW QUALITY PROTEIN: potassium voltage-gated channel subfamily KQT member 2 [K04927]
* kcnq2a (103467116): potassium voltage-gated channel, KQT-like subfamily, member 2a isoform X1 [K04927]
* kcnq3 (103480033): potassium voltage-gated channel subfamily KQT member 3 [K04928]
* trpc6b (103475033): short transient receptor potential channel 6 [K04969]
* 103475477: short transient receptor potential channel 6-like [K04969]
* kdr (103463836): vascular endothelial growth factor receptor 2 isoform X1 [K05098; EC 2.7.10.1]
* ntrk3b (103462183): NT-3 growth factor receptor isoform X1 [K05101; EC 2.7.10.1]
* 103465767: NT-3 growth factor receptor-like [K05101; EC 2.7.10.1]
* il1rapl2 (103471064): X-linked interleukin-1 receptor accessory protein-like 2 [K05170]
* 103475908: interleukin-1 receptor accessory protein-like 1 isoform X1 [K05170]
* il1rapl1a (103479579): interleukin-1 receptor accessory protein-like 1 isoform X1 [K05170]
* 103468820: brain-specific angiogenesis inhibitor 1-associated protein 2-like isoform X1 [K05627]
* 103478092: brain-specific angiogenesis inhibitor 1-associated protein 2-like [K05627]
* 103481851: brain-specific angiogenesis inhibitor 1-associated protein 2-like isoform X1 [K05627]
* magi1b (103465041): atrophin-1 interacting protein 3 (BAI1-associated protein 1) [K05631]
* 103467539: atrophin-1 interacting protein 3 (BAI1-associated protein 1) [K05631]
* 103466018: B-cadherin-like [K05689]
